Organism: Kalanchoe fedtschenkoi
Source: KfedtschenkoiCyc enzyme list, placed on PMN pathways by enzyme name (computationally predicted pathway/genome database)

Reactions in order:
1. a tRNAglu + L-glutamate + ATP => an L-glutamyl-[tRNAGlu] + diphosphate + AMP (EC 6.1.1.17)
   no enzyme is linked to this step in the database
2. an L-glutamyl-[tRNAGlu] + NADPH + H+ => (S)-4-amino-5-oxopentanoate + NADP+ + a tRNAglu (EC 1.2.1.70)
   enzyme: glutamyl-tRNA reductase, encoded by Kaladp0047s0087, Kaladp0095s0420, Kaladp0039s0441
3. (S)-4-amino-5-oxopentanoate => 5-aminolevulinate (EC 5.4.3.8)
   enzyme: glutamate-1-semialdehyde aminotransferase, encoded by Kaladp0080s0136
4. 2 5-aminolevulinate => H+ + 2 H2O + porphobilinogen (EC 4.2.1.24)
   enzyme: porphobilinogen synthase, encoded by Kaladp0067s0126
5. 4 porphobilinogen + H2O => preuroporphyrinogen + 4 ammonium (EC 2.5.1.61)
   enzyme: hydroxymethylbilane synthase, encoded by Kaladp0001s0316
6. preuroporphyrinogen => uroporphyrinogen-III + H2O (EC 4.2.1.75)
   enzyme: uroporphyrinogen-III synthase, encoded by Kaladp0095s0734
7. uroporphyrinogen-III + 4 H+ => coproporphyrinogen III + 4 CO2 (EC 4.1.1.37)
   enzyme: uroporphyrinogen decarboxylase, encoded by Kaladp0037s0207, Kaladp0192s0007
8. coproporphyrinogen III + dioxygen + 2 H+ => protoporphyrinogen IX + 2 CO2 + 2 H2O (EC 1.3.3.3)
   enzyme: coproporphyrinogen III oxidase, encoded by Kaladp0278s0028, Kaladp0262s0020
9. protoporphyrinogen IX + 3 dioxygen => protoporphyrin IX + 3 hydrogen peroxide (EC 1.3.3.4)
   enzyme: protoporphyrinogen oxidase, encoded by Kaladp0265s0001, Kaladp0674s0002
10. protoporphyrin IX + Fe2+ => protoheme + 2 H+ (EC 4.98.1.1; location: periplasm (sensu Gram-negative Bacteria), cytosol)
   enzyme: ferrochelatase, encoded by Kaladp0008s0049, Kaladp0011s0649, Kaladp0102s0136, Kaladp0662s0003

Genes (17): Kaladp0047s0087, Kaladp0095s0420, Kaladp0039s0441, Kaladp0080s0136, Kaladp0067s0126, Kaladp0001s0316, Kaladp0095s0734, Kaladp0037s0207, Kaladp0192s0007, Kaladp0278s0028, Kaladp0262s0020, Kaladp0265s0001, Kaladp0674s0002, Kaladp0008s0049, Kaladp0011s0649, Kaladp0102s0136, Kaladp0662s0003

The pathway described above is: superpathay of heme b biosynthesis from glutamate

Identifier: PWY-5918
Pathway class: Heme b Biosynthesis
Sub-pathways: heme b biosynthesis I (aerobic); tetrapyrrole biosynthesis I (from glutamate)
Linked pathways: L-glutamate -> L-glutamate Biosynthesis
Evidence in the reference record: computational

Summary (from the reference record of this pathway):
Heme (protoheme, heme b) is an iron-containing prosthetic group found in many essential proteins including cytochromes and heme-containing globins. In addition to its role in oxidative metabolism, heme also functions as a regulatory molecule in transcription, translation, protein targeting, protein stability, and cellular differentiation. Heme is a porphyrin member of the cyclic tetrapyrroles. Even though it is biosynthesized as protoheme, different derivatives of protoheme can be formed that differ in modifications to the porphyrin ring, including how it is bound to the protein, such as heme o, heme a, heme c, and heme d. The protoheme biosynthetic pathway shown here is found in some bacteria (including Escherichia coli), archaea, and plants. In these organisms the tetrapyrrole biosynthesis pathway starts with glutamate (see above and tetrapyrrole biosynthesis I (from glutamate)). In many other organisms, including animals, fungi, apicomplexan protozoa (such as the malaria parasite Plasmodium falciparum [PMID 15144063]), and members of the α-proteobacteria, the tetrapyrrole biosynthesis pathway starts with glycine and succinyl-CoA. Both the glycine and glutamate pathways are present in the chloroplast-containing Euglena gracilis (reviewed in [PMID 13680202, 15576047, 12051904, 16093570]).
